Organism: Homo sapiens

Components:
- GADL1 (Acidic amino acid decarboxylase GADL1, UniProt Q6ZQY3)
- LRRC52 (Leucine-rich repeat-containing protein 52, UniProt Q8N7C0)
- NETO1 (Neuropilin and tolloid-like protein 1, UniProt Q8TDF5)
- OR10A4 (Olfactory receptor 10A4, UniProt Q9H209)
- CRLF2 (Cytokine receptor-like factor 2, UniProt Q9HC73)

hu.MAP: huMAP3_10582.1
Evidence: machine learning method evidence used in automatic assertion (ECO:0008004)

Complex: Predicted complex CRLF2-GADL1-LRRC52-NETO1 and others
Complex Portal accession: CPX-25172